Cobalamine/B12 biosynthesis in Dechloromonas denitrificans G6

Genome GCF_020510645.1 (Betaproteobacteria); 12 of 24 orthologous groups present.

- CysG, Uroporphyrinogen-III C-methyltransferase (COG0007; EC 2.1.1.107): KI615_RS06410 (WP_226418882.1, 254 aa)
- CobL, Precorrin-6B methylase 2 (COG2242; EC 2.1.1.132): KI615_RS10890 (WP_226470691.1, 323 aa)
- CobB, Cobyrinic acid a,c-diamide synthase (COG1797; EC 6.3.5.9;EC6.3.5.11): KI615_RS20995 (WP_226471895.1, 426 aa)
- CobN, Cobalamin biosynthesis protein CobN, Mg-chelatase (COG1429; EC 6.6.1.2): KI615_RS16035 (WP_226416674.1, 1319 aa)
- BtuR, ATP:corrinoid adenosyltransferase (COG2109; EC 2.5.1.17): KI615_RS20990 (WP_226471894.1, 202 aa)
- PduO, Cob(II)alamin adenosyltransferase (COG2096; EC 2.5.1.17): KI615_RS06100 (WP_226472606.1, 192 aa)
- CobQ, Cobyric acid synthase (COG1492; EC 6.3.5.10): KI615_RS00680 (WP_226472000.1, 499 aa)
- CbiB, Cobalamin biosynthesis protein CobD/CbiB (COG1270; EC 6.3.1.10): KI615_RS00665 (WP_226471998.1, 304 aa), KI615_RS15410 (WP_226471261.1, 307 aa)
- CobU, Adenosyl cobinamide kinase/adenosyl cobinamide phosphate guanylyltransferase (COG2087; EC 2.7.7.62;EC 2.7.1.156): KI615_RS00690 (WP_226472001.1, 185 aa)
- CobS, Cobalamin synthase CobS (adenosylcobinamide-GDP ribazoletransferase) (COG0368; EC 2.7.8.26): KI615_RS00700 (WP_226417928.1, 253 aa)
- SirB, Sirohydrochlorin ferrochelatase (COG2138; EC 4.99.1.3): KI615_RS17835 (WP_226471520.1, 126 aa)
- CobT, NaMN:DMB phosphoribosyltransferase (COG2038; EC 2.4.2.21): KI615_RS00695 (WP_226417927.1, 349 aa)
Not found in this genome: CobF (COG2243), CobJ (COG1010), CobM (COG2875), CobK (COG2099), CobL (COG2241), CobH (COG2082), CobT2 (COG4547), CobY (COG2266), CbiK (COG4822), CbiG (COG2073), CbiD (COG1903), CbiZ (COG1865)
